MapMan bin: Lipid metabolism > fatty acid biosynthesis > acetyl-CoA generation > malonyl-CoA decarboxylase
Species: Aquilegia oxysepala
Database: MapMan bin assignment (PLAZA 5.0)
Identifier: 5.1.2.4
Parent bin: Lipid metabolism > fatty acid biosynthesis > acetyl-CoA generation

Genes assigned to this bin (1):
- Aqoxy1G03005
